Oxidative phosphorylation in Perca fluviatilis

Class: Energy metabolism. Proteins placed by automatic annotation (unreviewed entries).

Member: cytochrome-c oxidase (EC 7.1.1.9). Genes: COI (A8SCQ2), COX1 (A0A0U1YUN7), COX1 (PFLUV_G0027840, A0A6A5DLT6)
  4 Fe(II)-[cytochrome c] + O2 + 8 H(+)(in) = 4 Fe(III)-[cytochrome c] + 2 H2O + 4 H(+)(out) [RHEA:11436]
Other members. Genes: PFLUV_G00233630 (A0A6A5E812), PFLUV_G00099320 (A0A6A5EC81), PFLUV_G00104170 (A0A6A5EDH0), PFLUV_G00218470 (A0A6A5EDI2), PFLUV_G00049690 (A0A6A5ESC8), PFLUV_G00187940 (A0A6A5EVD6), PFLUV_G00062790 (A0A6A5FAM5), PFLUV_G00033200 (A0A6A5FCB7), PFLUV_G00065710 (A0A6A5FFR9), PFLUV_G00005780 (A0A6A5FH17), PFLUV_G00035600 (A0A6A5FP72)
